# ADGRG6
Organism: Gallus gallus

Ligands in cell-cell communication lists:
COL4A1: listed by ConnectomeDB2025; inferred from the human pair; PMID 25118328
COL4A2: listed by ConnectomeDB2025; inferred from the human pair; PMID 25118328
COL4A3: listed by ConnectomeDB2025; inferred from the human pair; PMID 25118328
COL4A4: listed by ConnectomeDB2025; inferred from the human pair; PMID 25118328
COL4A5: listed by ConnectomeDB2025; inferred from the human pair; PMID 25118328
COL4A6: listed by ConnectomeDB2025; inferred from the human pair; PMID 25118328
LAMA2: listed by ConnectomeDB2025; inferred from the human pair; PMID 25695270
PRNP (Major prion protein homolog): listed by ConnectomeDB2025; inferred from the human pair; PMID 27501152